Organism: Cucumis melo
Source: MuskmelonCyc enzyme list, placed on PMN pathways by enzyme name (computationally predicted pathway/genome database)

Reaction steps:
1. IMP + H2O + NAD+ <=> XMP + NADH + H+ (EC 1.1.1.205)
   enzyme: inosine 5'-monophosphate dehydrogenase, encoded by MELO3C012593.2
2. XMP + H2O + L-glutamine + ATP => 2 H+ + L-glutamate + GMP + diphosphate + AMP (EC 6.3.5.2)
   enzyme: xanthosine-5'-phosphate:L-glutamine amido-ligase (AMP-forming), encoded by MELO3C005680.2
3. ATP + GMP <=> ADP + GDP (EC 2.7.4.8)
   enzyme: guanylate kinase, encoded by MELO3C023150.2, MELO3C018452.2, MELO3C028582.2, MELO3C006574.2, MELO3C006575.2
4. ATP + GDP => ADP + GTP (EC 2.7.4.6)
   no enzyme is linked to this step in the database
5. GDP + a reduced thioredoxin => dGDP + an oxidized thioredoxin + H2O (EC 1.17.4.1)
   enzyme: ribonucleoside-diphosphate reductase, encoded by MELO3C014795.2, MELO3C008017.2, MELO3C033293.2
6. ATP + dGDP => ADP + dGTP (EC 2.7.4.6)
   no enzyme is linked to this step in the database

Genes (10): MELO3C012593.2, MELO3C005680.2, MELO3C023150.2, MELO3C018452.2, MELO3C028582.2, MELO3C006574.2, MELO3C006575.2, MELO3C014795.2, MELO3C008017.2, MELO3C033293.2

The pathway described above is: superpathway of guanosine nucleotides de novo biosynthesis I

Identifier: PWY-7228
Pathway class: Purine Nucleotide De Novo Biosynthesis
Sub-pathways: guanosine deoxyribonucleotides de novo biosynthesis I; guanosine ribonucleotides de novo biosynthesis
Linked pathways: IMP -> Inosine-5'-phosphate Biosynthesis
Evidence in the reference record: computational
